Geraniol degradation in Nocardia wallacei
Subsystem of 480035.4 (emmamglass/ProbioticsAndWomensHealth), a genome-scale metabolic model of Nocardia wallacei. It holds 8 reactions and 36 genes.
The model file names no subsystems; reactions are grouped by the subsystem or pathway that their identifiers have in BiGG, VMH, KEGG or MetaCyc, so a group may be only a fragment of its pathway.
Gene identifiers with a prefix, such as ntp:CRH09_24410, appear to be sequence matches in KEGG and can belong to other species.

1. 3-hydroxy-5-methylhex-4-enoyl-CoA hydro-lyase (rxn07882_c), EC 4.2.1.-, 4.2.1.17
   (2E)-5-Methylhexa-2,4-dienoyl-CoA + H2O <=> 3-Hydroxy-5-methylhex-4-enoyl-CoA  (cytosol)
   Genes: ntp:CRH09_24410 or nno:NONO_c05250 or ntp:CRH09_35660 or nod:FOH10_29315 or sphr:BSY17_3460 or nsl:BOX37_18470 or ntp:CRH09_06825 or ntp:CRH09_37680 or mmi:MMAR_4758 or ntp:CRH09_03380 or nno:NONO_c03500 or rcr:NCTC10994_00943 or nno:NONO_c62120 or nno:NONO_c07390 or nno:NONO_c08320 or ntp:CRH09_02190 or mcht:MCHIJ_42380 or ntp:CRH09_28830 or nsl:BOX37_18305 or msal:DSM43276_00699 or noz:DMB37_23085 or nsr:NS506_07230 or sdf:ACG33_12435

2. 3-hydroxy-5-methylhex-4-enoyl-CoA:NAD+ oxidoreductase (rxn07883_c), EC 1.1.1.35
   NAD + 3-Hydroxy-5-methylhex-4-enoyl-CoA <=> 5-Methyl-3-oxo-4-hexenoyl-CoA + NADH + H+  (cytosol)
   Genes: nod:FOH10_24390 or ntp:CRH09_02190

3. 3-methylcrotonyl-CoA:acetyl-CoA C-acyltransferase (rxn07884_c), EC 2.3.1.-, 2.3.1.16
   CoA + 5-Methyl-3-oxo-4-hexenoyl-CoA <=> Acetyl-CoA + Dimethylacryloyl-CoA  (cytosol)
   Genes: ntp:CRH09_32550 or nno:NONO_c13420 or nno:NONO_c43390 or ntp:CRH09_38785 or nad:NCTC11293_01770 or rcr:NCTC10994_03027

4. 7-methyl-3-oxo-6-octenoyl-CoA:acetyl-CoA C-acyltransferase (rxn07880_c), EC 2.3.1.-, 2.3.1.16
   CoA + 7-Methyl-3-oxo-6-octenoyl-CoA <=> 5-Methylhex-4-enoyl-CoA + Acetyl-CoA  (cytosol)
   Genes: ntp:CRH09_32550 or nno:NONO_c13420 or nno:NONO_c43390 or ntp:CRH09_38785 or nad:NCTC11293_01770 or rcr:NCTC10994_03027

5. 3-Hydroxy-3-(4-Methylpent-3-En-1-Yl)Glutaryl-Coa Acetate-Lyase (7-Methyl-3-Oxooct-6-Enoyl-Coa-Forming) (rxn07879_c), EC 4.1.3.26, 4.1.3.4
   3-Hydroxy-3-(4-methylpent-3-en-1-yl)glutaryl-CoA <=> 7-Methyl-3-oxo-6-octenoyl-CoA + Acetate  (cytosol)
   Genes: nno:NONO_c63570

6. rxn07876 (rxn07876_c), EC 1.2.1.-
   (R)-(+)-Citronellal + H2O + NAD <=> Citronellate + NADH + 2 H+  (cytosol)
   Genes: nno:NONO_c43420 or nno:NONO_c01760 or nsl:BOX37_18515

7. citronellyl-CoA ligase (rxn07877_c), EC 6.2.1.-
   ATP + CoA + Citronellate => Citronellyl-CoA + AMP + PPi + H+  (cytosol)
   Genes: aber:BSR55_18995 or saln:SALB1_1781

8. rxn07885 (rxn07885_c), EC 1.2.1.-
   (S)-(-)-Citronellal + H2O + NAD <=> NADH + 2 H+ + Citronellate  (cytosol)
   Genes: nno:NONO_c43420 or nno:NONO_c01760 or nsl:BOX37_18515

Genes: aber:BSR55_18995, saln:SALB1_1781, ntp:CRH09_24410, nno:NONO_c05250, ntp:CRH09_35660, nod:FOH10_29315, sphr:BSY17_3460, nsl:BOX37_18470, ntp:CRH09_06825, ntp:CRH09_37680, mmi:MMAR_4758, ntp:CRH09_03380, nno:NONO_c03500, rcr:NCTC10994_00943, nno:NONO_c62120, nno:NONO_c07390, nno:NONO_c08320, ntp:CRH09_02190, mcht:MCHIJ_42380, ntp:CRH09_28830, nsl:BOX37_18305, msal:DSM43276_00699, noz:DMB37_23085, nsr:NS506_07230, sdf:ACG33_12435, nno:NONO_c63570, nod:FOH10_24390, ntp:CRH09_32550, nno:NONO_c13420, nno:NONO_c43390, ntp:CRH09_38785, nad:NCTC11293_01770, rcr:NCTC10994_03027, nno:NONO_c43420, nno:NONO_c01760, nsl:BOX37_18515